MapMan bin: Multi-process regulation > circadian clock system > light-dependent circadian clock regulator (XCT)
Species: Oropetium thomaeum
Database: MapMan bin assignment (PLAZA 5.0)
Identifier: 27.1.9
Parent bin: Multi-process regulation > circadian clock system

Genes assigned to this bin (1):
- Ot_Chr2_g06549
